MapMan bin: Cell cycle organisation > mitosis and meiosis > meiotic recombination > meiotic crossover > FANCM-MHF DNA remodeling complex
Species: Hordeum vulgare
Database: MapMan bin assignment (PLAZA 5.0)
Identifier: 13.3.5.5.4
Parent bin: Cell cycle organisation > mitosis and meiosis > meiotic recombination > meiotic crossover
Child terms with annotated genes: Cell cycle organisation > mitosis and meiosis > meiotic recombination > meiotic crossover > FANCM-MHF DNA remodeling complex > DNA translocase component FANCM (1); Cell cycle organisation > mitosis and meiosis > meiotic recombination > meiotic crossover > FANCM-MHF DNA remodeling complex > component MHF1 (1); Cell cycle organisation > mitosis and meiosis > meiotic recombination > meiotic crossover > FANCM-MHF DNA remodeling complex > component MHF2 (1)

Cell cycle organisation > mitosis and meiosis > meiotic recombination > meiotic crossover > FANCM-MHF DNA remodeling complex > DNA translocase component FANCM (1):
Horvu_MOREX_4H01G123000

Cell cycle organisation > mitosis and meiosis > meiotic recombination > meiotic crossover > FANCM-MHF DNA remodeling complex > component MHF1 (1):
- Horvu_MOREX_2H01G425000

Cell cycle organisation > mitosis and meiosis > meiotic recombination > meiotic crossover > FANCM-MHF DNA remodeling complex > component MHF2 (1):
- Horvu_MOREX_2H01G500900
